# Protein biosynthesis > aminoacyl-tRNA synthetase activities > lysine-tRNA ligase

Organism: Triticum turgidum
Source: MapMan bin assignment (PLAZA 5.0)

Genes assigned to this bin (11):
TRITD6Bv1G134160, TRITD3Bv1G016570, TRITD3Bv1G016590, TRITD3Bv1G147080, TRITD5Bv1G217960, TRITD4Bv1G009640, TRITD4Bv1G009460, TRITD5Av1G220060, TRITD3Av1G013310, TRITD6Av1G143880, TRITD4Av1G196410

Identifier: 17.2.13
Parent bin: Protein biosynthesis > aminoacyl-tRNA synthetase activities
